Clusters of the STRING functional association network
Organism: Rothia nasimurium

Mixed, incl. Transcription cis-regulatory region binding, and Major facilitator superfamily: ORC22128.1, ORC22302.1, ORC22243.1, ORC18796.1, ORC18797.1, disA, ORC16084.1, ORC15731.1, ORC15625.1, ORC15180.1, ORC15181.1, ORC25047.1, ORC25048.1, ORC25015.1, ORC24944.1, ORC22581.1, ORC20202.1
Transcription cis-regulatory region binding, and DisA/LigA, helix-hairpin-helix motif: ORC22128.1, ORC22243.1, ORC18797.1, disA, ORC16084.1, ORC15731.1, ORC25047.1, ORC25048.1, ORC22581.1, ORC20202.1
Transcription cis-regulatory region binding, and DisA/LigA, helix-hairpin-helix motif: ORC22128.1, ORC22243.1, ORC18797.1, disA, ORC22581.1
Mixed, incl. Major facilitator superfamily, and Electron transporter, transferring electrons within the cyclic electron transport pathway of photosynthesis activity: ORC22302.1, ORC15625.1, ORC15180.1, ORC15181.1, ORC25015.1, ORC24944.1
Mixed, incl. SURF1 family, and Acetyltransferase (GNAT) domain: ORC21952.1, ORC21953.1, ORC22257.1, ORC21954.1, ORC17390.1
Mixed, incl. Protein of unknown function (DUF1304), and Cationic antimicrobial peptide (CAMP) resistance: ORC16455.1, ORC16600.1, ORC16601.1, A7979_05780, ORC18173.1
Mixed, incl. Sugar transporter, conserved site, and PucR C-terminal helix-turn-helix domain: ORC18832.1, ORC18833.1, ORC18834.1, ORC17438.1, ORC17441.1, ORC15483.1
Mixed, incl. Prosthetic group metabolic process, and Sulfur metabolism: ORC22059.1, ORC22129.1, ORC22130.1, ORC22131.1, ORC22132.1, ORC22133.1, ORC18804.1, ORC17451.1, ORC16424.1, ORC16126.1, ORC16085.1, ORC16086.1, ORC16135.1, ORC16087.1, ORC16136.1, ORC16088.1, ORC16137.1, ORC16089.1, ORC25109.1, ORC25083.1, ORC24973.1, fdhD, ORC24975.1, ORC24129.1, narI, narJ, narH, ORC24133.1, ORC24134.1, ORC24146.1, ORC24135.1, moaC, ORC24147.1, ORC24137.1, modA, moaA, ORC24140.1, ORC24141.1, ORC24142.1, ORC22609.1, ORC22610.1
Prosthetic group metabolic process, and Nitrate metabolic process: ORC22059.1, ORC18804.1, ORC16126.1, ORC24973.1, fdhD, ORC24975.1, ORC24129.1, narI, narJ, narH, ORC24133.1, ORC24134.1, ORC24146.1, ORC24135.1, moaC, ORC24147.1, ORC24137.1, modA, moaA, ORC24140.1, ORC24141.1, ORC24142.1
Prosthetic group metabolic process, and Cysteine biosynthetic process from serine: ORC24134.1, ORC24146.1, ORC24135.1, moaC, ORC24147.1, ORC24137.1, modA, moaA, ORC24140.1, ORC24142.1
Probable molybdopterin binding domain, and Molybdenum cofactor biosynthesis: ORC24135.1, moaC, ORC24147.1, moaA, ORC24142.1
Nitrate metabolic process: ORC24129.1, narI, narJ, narH, ORC24133.1
Sulfur metabolism, and Luciferase-like monooxygenase: ORC22129.1, ORC22130.1, ORC22131.1, ORC22132.1, ORC22133.1, ORC17451.1, ORC16424.1, ORC16135.1, ORC16087.1, ORC16136.1, ORC16137.1, ORC25109.1, ORC25083.1, ORC22609.1, ORC22610.1
Luciferase-like monooxygenase, and Sulfur metabolism: ORC16135.1, ORC16087.1, ORC16136.1, ORC16137.1, ORC22609.1, ORC22610.1
Sulfate assimilation, and Adenylyltransferase complex: ORC22129.1, ORC22130.1, ORC22131.1, ORC22132.1, ORC22133.1
Mixed, incl. Heme biosynthetic process, and Oxidoreduction-driven active transmembrane transporter activity: ORC21989.1, ORC21990.1, ORC21991.1, ORC21992.1, ORC21993.1, ctaD, coxB, ORC22126.1, ORC22127.1, ORC22288.1, ORC17460.1, ORC16383.1, ORC16384.1, ccsB, ORC16385.1, ORC16386.1, ORC16387.1, ORC16389.1, ORC15730.1, ctaB, ORC15553.1, ORC15301.1, ORC15286.1, hemL, hemB, ORC15170.1, hemC, ORC15172.1, ORC15212.1, hemG, hemE, hemA, ORC15175.1, ORC15176.1, ORC25067.1, ORC25116.1, ORC25068.1, ORC25069.1, ORC25070.1, ORC25086.1
Mixed, incl. Oxidoreduction-driven active transmembrane transporter activity, and Cytochrome complex assembly: ORC21989.1, ORC21990.1, ORC21991.1, ORC21992.1, ORC21993.1, ctaD, coxB, ORC17460.1, ORC16383.1, ORC16384.1, ccsB, ORC16385.1, ORC16386.1, ORC16387.1, ORC16389.1, ORC15730.1, ctaB, ORC15553.1, ORC15301.1, ORC15286.1, ORC25067.1, ORC25116.1, ORC25068.1, ORC25069.1, ORC25070.1
Mixed, incl. Oxidoreduction-driven active transmembrane transporter activity, and TPM domain: ORC21989.1, ORC21990.1, ORC21991.1, ORC21992.1, ORC21993.1, ctaD, coxB, ORC17460.1, ORC15730.1, ctaB, ORC15301.1, ORC15286.1, ORC25067.1, ORC25116.1, ORC25068.1, ORC25069.1, ORC25070.1
Oxidoreduction-driven active transmembrane transporter activity, and TPM domain: ORC21989.1, ORC21990.1, ORC21991.1, ORC21992.1, ORC21993.1, ctaD, coxB, ORC17460.1, ORC15730.1, ctaB, ORC15301.1, ORC15286.1
Oxidoreduction-driven active transmembrane transporter activity: ORC21989.1, ORC21990.1, ORC21991.1, ORC21992.1, ORC21993.1, ctaD, coxB
Proton channel activity: ORC15233.1, atpD, atpG, atpA, atpH, atpF, atpE, atpB
Mixed, incl. Response to copper ion, and Copper ion transport: ORC25067.1, ORC25116.1, ORC25068.1, ORC25069.1, ORC25070.1
Cytochrome complex assembly, and AhpC/TSA family: ccsB, ORC16385.1, ORC16386.1, ORC16387.1, ORC16389.1, ORC15553.1
Heme biosynthetic process: ORC22126.1, ORC22127.1, ORC22288.1, hemL, hemB, ORC15170.1, hemC, ORC15172.1, ORC15212.1, hemG, hemE, hemA, ORC25086.1
Protoporphyrinogen IX metabolic process: hemL, hemB, ORC15170.1, hemC, hemA
Mixed, incl. Polysaccharide biosynthetic process, and Glycosyl transferases group 1: ORC18850.1, ORC18851.1, ORC18852.1, glf, ORC18889.1, A7979_02860, ORC17363.1, ORC17364.1, ORC17365.1, ORC17452.1, ORC17366.1, ORC17367.1, ORC16443.1, ORC16444.1, ORC16445.1, ORC16446.1, ORC16447.1, ORC16448.1, ORC16449.1, ORC16450.1, ORC16451.1, ORC16452.1, ORC16453.1, ORC16565.1, ORC15438.1, ORC15440.1, ORC15441.1, ORC15442.1, ORC15448.1, ORC15449.1, ORC15450.1, ORC15451.1, ORC15452.1, ORC15453.1, ORC15454.1, ORC15455.1, ORC15616.1, ORC15456.1, ORC15457.1, ORC15459.1, ORC15460.1, rfbA, rfbB, rfbD, ORC15463.1, ORC15464.1, ORC15241.1, ORC15242.1, ORC15294.1, ORC15243.1, ORC15244.1, ORC15245.1, A7979_08265, galE, ORC25061.1, ORC25063.1, galU, ORC24458.1
Mixed, incl. Polysaccharide biosynthetic process, and Glycosyl transferases group 1: ORC18850.1, ORC18851.1, ORC18852.1, glf, ORC18889.1, ORC16443.1, ORC16444.1, ORC16445.1, ORC16446.1, ORC16447.1, ORC16448.1, ORC16449.1, ORC16450.1, ORC16451.1, ORC16452.1, ORC16453.1, ORC16565.1, ORC15438.1, ORC15440.1, ORC15441.1, ORC15442.1, ORC15448.1, ORC15449.1, ORC15450.1, ORC15451.1, ORC15452.1, ORC15453.1, ORC15454.1, ORC15455.1, ORC15616.1, ORC15456.1, ORC15457.1, ORC15459.1, ORC15460.1, rfbA, rfbB, rfbD, ORC15463.1, ORC15464.1, ORC15241.1, ORC15242.1, ORC15294.1, ORC15243.1, ORC15244.1, ORC15245.1, A7979_08265, galE, ORC25061.1, ORC25063.1, galU, ORC24458.1
Mixed, incl. O-Antigen nucleotide sugar biosynthesis, and Polysaccharide biosynthetic process: ORC18850.1, ORC18851.1, ORC18852.1, glf, ORC18889.1, ORC16443.1, ORC16444.1, ORC16445.1, ORC16446.1, ORC16447.1, ORC16448.1, ORC16449.1, ORC16450.1, ORC16451.1, ORC16452.1, ORC16453.1, ORC16565.1, ORC15460.1, rfbA, rfbB, rfbD, ORC15241.1, ORC15242.1, ORC15294.1, ORC15243.1, ORC15244.1, ORC15245.1, A7979_08265, galE, galU, ORC24458.1
O-Antigen nucleotide sugar biosynthesis, and Capsule organization: ORC18850.1, ORC18851.1, ORC18852.1, glf, ORC18889.1, rfbA, rfbB, rfbD, ORC15241.1, ORC15242.1, ORC15294.1, ORC15243.1, ORC15244.1, ORC15245.1, galE, galU
Polyketide sugar unit biosynthesis, and O-Antigen nucleotide sugar biosynthesis: ORC18889.1, rfbA, rfbB, rfbD, ORC15245.1, galE, galU
Mixed, incl. CoA-binding domain, and Glycosyl transferase family 4: ORC15241.1, ORC15242.1, ORC15294.1, ORC15243.1, ORC15244.1
Mixed, incl. Glycosyl transferase 4-like domain, and Spore wall: ORC16443.1, ORC16444.1, ORC16445.1, ORC16446.1, ORC16447.1, ORC16448.1, ORC16449.1, ORC16450.1, ORC16451.1, ORC16452.1, ORC16453.1
Mixed, incl. Glycosyl transferase 4-like domain, and Spore wall: ORC16443.1, ORC16444.1, ORC16450.1, ORC16451.1, ORC16452.1, ORC16453.1
Mixed, incl. Extracellular polysaccharide metabolic process, and Glycosyl transferases group 1: ORC15440.1, ORC15441.1, ORC15442.1, ORC15448.1, ORC15449.1, ORC15450.1, ORC15451.1, ORC15452.1, ORC15453.1, ORC15454.1, ORC15455.1, ORC15616.1, ORC15456.1, ORC15457.1, ORC15459.1, ORC25061.1, ORC25063.1
Mixed, incl. Glycosyltransferase Family 4, and Glycosyl transferase family 2: ORC15448.1, ORC15449.1, ORC15450.1, ORC15451.1, ORC15452.1, ORC15453.1, ORC15454.1, ORC15455.1, ORC15616.1, ORC15456.1, ORC15457.1
Mixed, incl. Spore wall, and Cytidylyltransferase: ORC15449.1, ORC15451.1, ORC15452.1, ORC15453.1, ORC15455.1
Glycolipid metabolic process, and Host cell surface binding: A7979_02860, ORC17363.1, ORC17364.1, ORC17365.1, ORC17452.1
Mixed, incl. Glycosylation, and CDP-alcohol phosphatidyltransferase: ORC15469.1, ORC15471.1, ORC15472.1, ORC15473.1, ORC15474.1, ORC15618.1, ORC15475.1, ORC15476.1, ORC15477.1, ORC15478.1, ORC22593.1
Mixed, incl. Glycosylation, and Glycosyltransferase 2-like: ORC15471.1, ORC15472.1, ORC15473.1, ORC15474.1, ORC15618.1, ORC15475.1
Mixed, incl. RNA polymerase, and Nucleotide excision repair: ORC21978.1, rbpA, ORC22256.1, sigA, ORC15580.1, ORC15264.1, rpoB, rpoC, rpoA, ORC24321.1, ORC22565.1, ORC20193.1
